# Shq1
Organism: Mus musculus (translated from human by orthology)
Evidence: text mining, prediction, high-throughput screens or automatic expansion of pathway diagrams; not curated as such by hand
Identifier: Q7TMX5
Protein name: Protein SHQ1 homolog

Text-mined or predicted regulation:
1. E2f4 (Transcription factor E2F4) regulates transcription of Shq1 [HTRIdb, PAZAR, DoRothEA confidence D; PMID 17531812]
2. Transcription factors without a cited paper, each regulates transcription of Shq1: Ctcf, Tp53 [ARACNe-GTEx, PAZAR, DoRothEA confidence D]; Esr1, Ets1, Fos, Foxa1, Gata3, Mitf, Runx1, Sox2, Spi1, Stat1, Tfap2c [PAZAR, DoRothEA confidence D]; Mef2a [ReMap, DoRothEA confidence D]; Sin3a [ENCODE-proximal]